UDP-N-acetyl-alpha-D-glucosamine biosynthesis in Talaromyces pinophilus

Class: Nucleotide-sugar biosynthesis. Proteins placed by automatic annotation (unreviewed entries).

Sub-pathway: N-acetyl-alpha-D-glucosamine 1-phosphate from alpha-D-glucosamine 6-phosphate (route I)
Step 1 of 2: glucosamine-phosphate N-acetyltransferase (EC 2.3.1.4). Genes: TCE0_034r11639 (A0A6V8HEQ5), TCE0_033r09744 (A0A6V8HK97)
  D-glucosamine 6-phosphate + acetyl-CoA = N-acetyl-D-glucosamine 6-phosphate + CoA + H(+) [RHEA:10292]
Step 2 of 2: phosphoacetylglucosamine mutase (EC 5.4.2.3). Genes: TCE0_034f11377 (A0A6V8HLY7)
  N-acetyl-alpha-D-glucosamine 1-phosphate = N-acetyl-D-glucosamine 6-phosphate [RHEA:23804]

Sub-pathway: alpha-D-glucosamine 6-phosphate from D-fructose 6-phosphate
Step 1 of 1: glutamine--fructose-6-phosphate transaminase (isomerizing) (EC 2.6.1.16). Genes: TCE0_022f06255 (A0A6V8H6Z8)
  D-fructose 6-phosphate + L-glutamine = D-glucosamine 6-phosphate + L-glutamate [RHEA:13237]

Not placed at a step:
Other members. Genes: TCE0_017f03462 (A0A6V8H1Y5), TCE0_015f02077 (A0A6V8H373)
